# Redox homeostasis > thiol-based redox regulation > thioredoxin activities > plastidial thioredoxin (CDSP32)

Organism: Oryza sativa Japonica Group
Source: MapMan bin assignment (MapMan store resource 541)

Genes assigned to this bin (1):
- LOC4343219 (thioredoxin-like protein CDSP32, chloroplastic)

Identifier: 10.4.3.10
Parent bin: Redox homeostasis > thiol-based redox regulation > thioredoxin activities
